# Multi-process regulation > Programmed Cell Death (PCD) system > LSD-interacting PCD regulatory protein (GILP)

Organism: Hordeum vulgare
Source: MapMan bin assignment (PLAZA 5.0)

Genes assigned to this bin (1):
- Horvu_MOREX_2H01G083400

Identifier: 27.2.2
Parent bin: Multi-process regulation > Programmed Cell Death (PCD) system
